L-methionine biosynthesis via de novo pathway in Oryzias latipes

Class: Amino-acid biosynthesis. Proteins placed by automatic annotation (unreviewed entries).

Sub-pathway: L-methionine from L-homocysteine (MetH route)
Step 1 of 1: methionine synthase (EC 2.1.1.13). Genes: mtr (H2MH00)
  (6S)-5-methyl-5,6,7,8-tetrahydrofolate + L-homocysteine = (6S)-5,6,7,8-tetrahydrofolate + L-methionine [RHEA:11172]

Not placed at a step:
Other members. Genes: bhmt (H2LAV3), LOC101157623 (H2LDV1), zgc:172121 (H2MLT6)
